Fluorobenzoate degradation - Plantactinospora sp. BB1
KEGG pathway plat00364
Organism: Plantactinospora sp. BB1 (Prokaryotes > Bacteria > Actinomycetota > Plantactinospora)
The steps and any description are KEGG's general ones. This genome's genes are matched to them by orthology.
Class: Metabolism > Xenobiotics biodegradation and metabolism

Reactions:
5-Fluoromuconolactone => 2-Maleylacetate. 5-Fluoromuconolactone + H2O <=> 2-Maleylacetate + Hydrofluoric acid (R08120, EC 3.1.1.45). Catalysed by carboxymethylenebutenolidase: C6W10_08130.
4-Fluoromuconolactone => 2-Maleylacetate. 4-Fluoromuconolactone + H2O <=> 2-Maleylacetate + Hydrofluoric acid (R08121, EC 3.1.1.45). Catalysed by carboxymethylenebutenolidase: C6W10_08130.
